Propanoate metabolism in Desulfotomaculum copahuensis LMa1
Subsystem of EMBL GEMs Desulfotomaculum copahuensis LMa1, a genome-scale metabolic model of Desulfotomaculum copahuensis LMa1. It holds 3 reactions and 9 genes.
The model file names no subsystems; reactions are grouped by the subsystem or pathway that their identifiers have in BiGG, VMH, KEGG or MetaCyc, so a group may be only a fragment of its pathway.

- ATP + CoA + Propionate (n-C3:0) → AMP + Propanoyl-CoA + Diphosphate in the cytosol. Acetyl-CoA synthase (propionate) (EC 6.2.1.17), encoded by WP_066665804.1 or WP_066665960.1 or WP_066667216.1 or WP_066668171.1.
- ATP + Bicarbonate + Propanoyl-CoA → ADP + H+ + (S)-Methylmalonyl-CoA + Phosphate in the cytosol. Propionyl-CoA carboxylase (EC 6.4.1.3), encoded by WP_066668077.1 or WP_066671602.1 or (WP_066668522.1 and WP_078060540.1).
- CoA + NAD+ + (S)-Methylmalonate semialdehyde → CO2 + NADH + Propanoyl-CoA in the cytosol. (S)-Methylmalonate semialdehyde:NAD+ oxidoreductase (CoA-propanoylating) (EC 1.2.1.27), encoded by WP_066668142.1.

Genes: WP_066665804.1, WP_066665960.1, WP_066667216.1, WP_066668171.1, WP_066668142.1, WP_066668077.1, WP_066671602.1, WP_066668522.1, WP_078060540.1